EMBL GEMs Lactobacillus farraginis DSM 18382 JCM 14108: Valine, leucine, and isoleucine metabolism
Organism: Lactobacillus farraginis DSM 18382 JCM 14108
10 reactions and 5 genes.
The model file names no subsystems; reactions are grouped by the subsystem or pathway that their identifiers have in BiGG, VMH, KEGG or MetaCyc, so a group may be only a fragment of its pathway.

1. Acetolactate synthase, EC 2.2.1.6
   H+ + 2 Pyruvate -> (S)-2-Acetolactate + CO2  (cytosol)

2. Isoleucine transaminase, EC 2.6.1.42
   2-Oxoglutarate + L-Isoleucine <-> (S)-3-Methyl-2-oxopentanoate + L-Glutamate  (cytosol)
   Genes: WP_035178288.1

3. Leucine transaminase, EC 2.6.1.67
   2-Oxoglutarate + L-Leucine <-> 4-Methyl-2-oxopentanoate + L-Glutamate  (cytosol)
   Genes: WP_035178288.1

4. Valine transaminase, EC 2.6.1.6
   2-Oxoglutarate + L-Valine <-> 3-Methyl-2-oxobutanoate + L-Glutamate  (cytosol)
   Genes: WP_035178288.1

5. 2-isopropylmalate synthase, EC 2.3.3.13
   3-Methyl-2-oxobutanoate + Acetyl-CoA + H2O -> 3-Carboxy-3-hydroxy-4-methylpentanoate + CoA + H+  (cytosol)

6. 2-isopropylmalate hydratase, EC 4.2.1.33
   2-Isopropylmaleate + H2O <-> 3-Carboxy-3-hydroxy-4-methylpentanoate  (cytosol)
   Genes: WP_035180643.1 and WP_035180644.1

7. 3-isopropylmalate dehydrogenase, EC 1.1.1.85
   3-Carboxy-2-hydroxy-4-methylpentanoate + NAD+ -> 3-Carboxy-4-methyl-2-oxopentanoate + H+ + NADH  (cytosol)
   Genes: WP_035180645.1

8. 2-Oxo-4-methyl-3-carboxypentanoate decarboxylation, EC 1.1.1.85
   3-Carboxy-4-methyl-2-oxopentanoate + H+ -> 4-Methyl-2-oxopentanoate + CO2  (cytosol)
   Genes: WP_035180645.1 (can also be spontaneous)

9. 3-isopropylmalate dehydratase, EC 4.2.1.33
   3-Carboxy-2-hydroxy-4-methylpentanoate <-> 2-Isopropylmaleate + H2O  (cytosol)
   Genes: WP_035180643.1 and WP_035180644.1

10. L-threonine deaminase, EC 4.3.1.19
   L-Threonine -> 2-Oxobutanoate + Ammonium  (cytosol)
   Genes: WP_035178129.1